Organism: Kingella kingae NCTC10529, genome GCF_900475905.1 (Betaproteobacteria); 6 of 8 orthologous groups of one pathway present.

- PlsC, 1-acyl-sn-glycerol-3-phosphate acyltransferase (COG0204; EC 2.3.1.51): DQN52_RS04865 (WP_032133847.1, 221 aa), DQN52_RS06325 (WP_003785944.1, 253 aa), DQN52_RS07670 (WP_032827717.1, 263 aa), DQN52_RS09990 (WP_032827772.1, 242 aa)
  a 1-acyl-sn-glycero-3-phosphate + an acyl-CoA = a 1,2-diacyl-sn-glycero-3-phosphate + CoA
- CdsA, CDP-diglyceride synthetase (COG0575; EC 2.7.7.41): DQN52_RS03100 (WP_003788864.1, 264 aa)
  a 1,2-diacyl-sn-glycero-3-phosphate + CTP + H(+) = a CDP-1,2-diacyl-sn-glycerol + diphosphate
- Cls, Phosphatidylserine/phosphatidylglycerophosphate/cardiolipin synthase (COG1502; EC 2.7.8.8): DQN52_RS01475 (WP_019390218.1, 230 aa), DQN52_RS09075 (WP_032827732.1, 515 aa)
  a CDP-1,2-diacyl-sn-glycerol + L-serine = a 1,2-diacyl-sn-glycero-3-phospho-L-serine + CMP + H(+)
- Psd, Phosphatidylserine decarboxylase (COG0688; EC 4.1.1.65): DQN52_RS05475 (WP_003785687.1, 299 aa)
  a 1,2-diacyl-sn-glycero-3-phospho-L-serine + H(+) = a 1,2-diacyl-sn-glycero-3-phosphoethanolamine + CO2
- PgsA, Phosphatidylglycerophosphate synthase (COG0558; EC 2.7.8.5): DQN52_RS09210 (WP_026036373.1, 186 aa)
  a CDP-1,2-diacyl-sn-glycerol + sn-glycerol 3-phosphate = a 1,2-diacyl-sn-glycero-3-phospho-(1'-sn-glycero-3'-phosphate) + CMP + H(+)
- PgpA, Phosphatidylglycerophosphatase A (COG1267; EC 3.1.3.27): DQN52_RS01160 (WP_003788299.1, 166 aa)
  a 1,2-diacyl-sn-glycero-3-phospho-(1'-sn-glycero-3'-phosphate) + H2O = a 1,2-diacyl-sn-glycero-3-phospho-(1'-sn-glycerol) + phosphate
Not found in this genome: PlsB (COG2937), PgpB (COG0671)

Pathway or system: Phospholipid biosynthesis.
